Organism: Vibrio thalassae. Proteins placed by automatic annotation (unreviewed entries).

Member: glycine hydroxymethyltransferase (EC 2.1.2.1). Genes: glyA (VTH8203_00975, A0A240EFB2), glyA2 (VTH8203_02057, A0A240EJS7)
  (6R)-5,10-methylene-5,6,7,8-tetrahydrofolate + glycine + H2O = (6S)-5,6,7,8-tetrahydrofolate + L-serine [RHEA:15481]
Member: methylenetetrahydrofolate reductase (NADH) (EC 1.5.1.54); methylenetetrahydrofolate reductase [NAD(P)H] (EC 1.5.1.20). Genes: metF (VTH8203_03439, A0A240EMR4)
  (6S)-5-methyl-5,6,7,8-tetrahydrofolate + NAD(+) = (6R)-5,10-methylene-5,6,7,8-tetrahydrofolate + NADH + H(+) [RHEA:19821]
Member: formate--tetrahydrofolate ligase (EC 6.3.4.3). Genes: fhs (VTH8203_03327, A0A240ENE5)
  (6S)-5,6,7,8-tetrahydrofolate + formate + ATP = (6R)-10-formyltetrahydrofolate + ADP + phosphate [RHEA:20221]
Member: methylenetetrahydrofolate dehydrogenase (NADP(+)) (EC 1.5.1.5); methenyltetrahydrofolate cyclohydrolase (EC 3.5.4.9). Genes: folD (VTH8203_02367, A0A240EL90)
  (6R)-5,10-methylene-5,6,7,8-tetrahydrofolate + NADP(+) = (6R)-5,10-methenyltetrahydrofolate + NADPH [RHEA:22812]
  (6R)-5,10-methenyltetrahydrofolate + H2O = (6R)-10-formyltetrahydrofolate + H(+) [RHEA:23700]

Pathway: tetrahydrofolate interconversion (one-carbon metabolism) in Vibrio thalassae.
